Pathway: Valine, leucine and isoleucine degradation - Mucisphaera calidilacus
KEGG pathway mcad00280
Organism: Mucisphaera calidilacus (Prokaryotes > Bacteria > Planctomycetota > Mucisphaera)
Derived from the reference map by orthology, which does not show that the pathway is active here.
Class: Metabolism > Amino acid metabolism

## Propanoyl-CoA metabolism, propanoyl-CoA => succinyl-CoA (module M00741, partly present)
1. Propanoyl-CoA => (S)-Methylmalonyl-CoA. Reaction R01859. No gene is listed for this step.
2. (S)-Methylmalonyl-CoA <=> (R)-Methylmalonyl-CoA. (R)-Methylmalonyl-CoA <=> (S)-Methylmalonyl-CoA (R02765, EC 5.1.99.1). Catalysed by methylmalonyl-CoA/ethylmalonyl-CoA epimerase: Pan265_26650.
3. (R)-Methylmalonyl-CoA <=> Succinyl-CoA (R00833, EC 5.4.99.2). Catalysed by methylmalonyl-CoA mutase: mutB (Pan265_27350), mutA (Pan265_27360).

## Further reactions
* L-Leucine <=> 4-Methyl-2-oxopentanoate. L-Leucine + 2-Oxoglutarate <=> 4-Methyl-2-oxopentanoate + L-Glutamate (R01090, EC 2.6.1.42). Catalysed by branched-chain amino acid aminotransferase: ilvE_1 (Pan265_00720).
* Enzyme N6-(dihydrolipoyl)lysine => Enzyme N6-(lipoyl)lysine. Enzyme N6-(dihydrolipoyl)lysine + NAD+ <=> Enzyme N6-(lipoyl)lysine + NADH + H+ (R07618, EC 1.8.1.4). Catalysed by dihydrolipoyl dehydrogenase: lpd_1 (Pan265_00970), lpd_2 (Pan265_18550).
* L-Valine <=> 3-Methyl-2-oxobutanoic acid. L-Valine + 2-Oxoglutarate <=> 3-Methyl-2-oxobutanoic acid + L-Glutamate (R01214, EC 2.6.1.42). Catalysed by branched-chain amino acid aminotransferase: ilvE_1.
* L-Isoleucine <=> (S)-3-Methyl-2-oxopentanoic acid. L-Isoleucine + 2-Oxoglutarate <=> (S)-3-Methyl-2-oxopentanoic acid + L-Glutamate (R02199, EC 2.6.1.42). Catalysed by branched-chain amino acid aminotransferase: ilvE_1.
